KEGG_HISTONE_ACETYLTRANSFERASE_MYST1
Populus trichocarpa, PlantGSEA

histone acetyltransferase MYST1

Genes (2):
- Potri.002G089500
- Potri.005G171700
